Loigolactobacillus backii TMW 1.1989
====================================

Carbohydrate-active enzymes of this genome, by CAZy family (locus or protein name [GenBank protein]).
Taxonomy ID: 375175
Lineage: cellular organisms; Bacteria; Bacillati; Bacillota; Bacilli; Lactobacillales; Lactobacillaceae; Loigolactobacillus
Glycoside Hydrolases (GH) in 12 proteins; GlycosylTransferases (GT) in 43 proteins; Carbohydrate Esterases (CE) in 1 proteins; Carbohydrate-Binding Modules (CBM) in 6 proteins

GH1 (1): AYR53_02145 [ANK61668.1]
GH24 (1): AYR53_07175 [ANK62569.1]
GH25 (2): AYR53_07135 [ANK62562.1]; AYR53_12195 [ANK63455.1]
GH25+CBM50+CBM50+CBM50 (1): AYR53_11545 [ANK63348.1]
GH31 (1): AYR53_04015 [ANK63521.1]
GH65 (2): AYR53_02755 [ANK61780.1]; AYR53_02760 [ANK61781.1]
GH73 (2): AYR53_08565 [ANK62799.1]; AYR53_12285 [ANK63472.1]
GH73+CBM50+CBM50+CBM50+CBM50+CBM50 (1): AYR53_04000 [ANK63520.1]
GH170 (1): AYR53_02715 [ANK61773.1]
GT2 (19): AYR53_00175 [ANK61310.1]; AYR53_00170 [ANK61309.1]; AYR53_07115 [ANK62558.1]; AYR53_12160 [ANK63449.1]; AYR53_03585 [ANK61928.1]; AYR53_03495 [ANK61912.1]; AYR53_07110 [ANK62557.1]; AYR53_07055 [ANK62546.1]; AYR53_00520 [ANK61368.1]; AYR53_00585 [ANK61380.1]; AYR53_03910 [ANK61987.1]; AYR53_00515 [ANK61367.1]; AYR53_00160 [ANK63474.1]; AYR53_06865 [ANK62510.1]; AYR53_02830 [ANK61792.1]; AYR53_07090 [ANK62553.1]; AYR53_03550 [ANK61922.1]; AYR53_12300 [ANK63603.1]; AYR53_06845 [ANK62506.1]
GT4 (11): AYR53_00500 [ANK61365.1]; AYR53_07050 [ANK62545.1]; AYR53_04855 [ANK62160.1]; AYR53_02360 [ANK61708.1]; AYR53_03580 [ANK61927.1]; AYR53_12060 [ANK63431.1]; AYR53_03575 (fragment) [ANK61926.1]; AYR53_06860 [ANK62509.1]; AYR53_02370 [ANK61710.1]; AYR53_04850 [ANK62159.1]; AYR53_12055 [ANK63430.1]
GT8 (3): AYR53_03435 [ANK61901.1]; AYR53_04010 [ANK62004.1]; AYR53_00840 [ANK61428.1]
GT28 (1): AYR53_10440 [ANK63143.1]
GT51 (3): AYR53_07590 [ANK62646.1]; AYR53_07970 [ANK62691.1]; AYR53_09165 [ANK62916.1]
GT111 (1): AYR53_07045 [ANK62544.1]
GT113 (1): AYR53_06880 [ANK62513.1]
GT119 (2): AYR53_10275 [ANK63112.1]; AYR53_10740 [ANK63198.1]
GT125 (2): AYR53_00165 [ANK61308.1]; AYR53_06855 [ANK62508.1]
CE9 (1): AYR53_00215 [ANK61318.1]
CBM50 (4): AYR53_08890 [ANK62862.1]; AYR53_01635 [ANK63485.1]; AYR53_05015 [ANK62189.1]; AYR53_05150 [ANK62211.1]